Lipid metabolism > glycerolipid biosynthesis > phosphatidylethanolamine > mitochondrial phosphatidylserine decarboxylation pathway > membrane juxtaposition-dependent route > MICOS complex > component Mic10
Oryza sativa ssp. japonica, MapMan bin assignment (PLAZA 5.0)

Identifier: 5.2.4.3.2.1.2
Parent bin: Lipid metabolism > glycerolipid biosynthesis > phosphatidylethanolamine > mitochondrial phosphatidylserine decarboxylation pathway > membrane juxtaposition-dependent route > MICOS complex

Genes assigned to this bin (1):
- LOC4334733 (MICOS complex subunit MIC10)
